Protoheme biosynthesis in Chelonobacter oris

Class: Porphyrin-containing compound metabolism. Proteins placed by automatic annotation (unreviewed entries).

Sub-pathway: protoheme from protoporphyrin-IX
Step 1 of 1: protoporphyrin ferrochelatase (EC 4.98.1.1); coproporphyrin ferrochelatase (EC 4.99.1.9). Genes: hemH (OA57_12155, A0A0A3AQF9)
  heme b + 2 H(+) = protoporphyrin IX + Fe(2+) [RHEA:22584]
  Fe-coproporphyrin III + 2 H(+) = coproporphyrin III + Fe(2+) [RHEA:49572]

Not placed at a step:
Other members. Genes: OA57_08685 (A0A0A3AST8)
